AGORA2 Corynebacterium phoceense DSM 100570: Pyrimidine synthesis
Organism: Corynebacterium phoceense DSM 100570
8 reactions and 8 genes.

1. Carbamoyl-Phosphate Synthase (Glutamine-Hydrolysing), EC 6.3.5.5
   2 ATP + L-glutamine + Water + Bicarbonate -> 2 ADP + Carbamoyl phosphate + L-glutamate + 2 proton + hydrogenphosphate  (cytosol)
   Genes: carB and carA
   Rhea 18636; KEGG R00575; MetaNetX MNXR96485

2. aspartate carbamoyltransferase, EC 2.1.3.2
   L-aspartate + Carbamoyl phosphate -> N-Carbamoyl-L-aspartate + proton + hydrogenphosphate  (cytosol)
   Genes: BN9444_RS09105
   Rhea 20016; KEGG R01397; MetaNetX MNXR96080

3. Dihydroorotase, EC 3.5.2.3
   (S)-dihydroorotate + Water <-> N-Carbamoyl-L-aspartate + proton  (cytosol)
   Genes: BN9444_RS09100
   Rhea 24299; KEGG R01993; MetaNetX MNXR97428

4. CTP Synthase (Glutamine), EC 6.3.4.2
   ATP + L-glutamine + Water + UTP -> ADP + CTP + L-glutamate + 2 proton + hydrogenphosphate  (cytosol)
   Genes: BN9444_RS11835
   Rhea 26429; KEGG R00573; MetaNetX MNXR96945

5. dihydoorotic acid dehydrogenase (quinone8), EC 1.3.5.2
   (S)-dihydroorotate + Ubiquinone-8 -> Orotate + Ubiquinol-8  (cytosol)
   Genes: BN9444_RS08715
   MetaNetX MNXR68704

6. Orotidine-5-phosphate pyrophosphate phosphoribosyltransferase, EC 2.4.2.10
   Orotate + 5-Phospho-alpha-D-ribose 1-diphosphate -> Orotidine 5-phosphate + Diphosphate  (cytosol)
   Genes: pyrE
   MetaNetX MNXR69599

7. Orotidine-5-Phosphate Decarboxylase, EC 4.1.1.23
   proton + Orotidine 5-phosphate -> Carbon dioxide + UMP  (cytosol)
   Genes: pyrF
   Rhea 11599; KEGG R00965; MetaNetX MNXR102190

8. dihydroorotic acid (menaquinone-8), EC 1.3.5.2
   (S)-dihydroorotate + Menaquinone 8 -> Menaquinol 8 + Orotate  (cytosol)
   Genes: BN9444_RS08715
   MetaNetX MNXR26702

Genes: BN9444_RS09105, carB, carA, BN9444_RS11835, BN9444_RS08715, BN9444_RS09100, pyrF, pyrE